L-valine biosynthesis in Arachidicoccus soli

Class: Amino-acid biosynthesis. Proteins placed by automatic annotation (unreviewed entries).

Sub-pathway: L-valine from pyruvate
Step 1 of 4: acetolactate synthase (EC 2.2.1.6). Genes: ilvB (D6B99_04010, A0A386HME8), ilvN (D6B99_04005, A0A386HMY6)
  2 pyruvate + H(+) = (2S)-2-acetolactate + CO2 [RHEA:25249]
Step 3 of 4: dihydroxy-acid dehydratase (EC 4.2.1.9). Genes: ilvD (D6B99_04015, A0A386HM81)
  (2R,3R)-2,3-dihydroxy-3-methylpentanoate = (S)-3-methyl-2-oxopentanoate + H2O [RHEA:27694]
  (2R)-2,3-dihydroxy-3-methylbutanoate = 3-methyl-2-oxobutanoate + H2O [RHEA:24809]
Step 4 of 4: branched-chain-amino-acid transaminase (EC 2.6.1.42). Genes: D6B99_10040 (A0A386HQG1)
  L-valine + 2-oxoglutarate = 3-methyl-2-oxobutanoate + L-glutamate [RHEA:24813]
  L-isoleucine + 2-oxoglutarate = (S)-3-methyl-2-oxopentanoate + L-glutamate [RHEA:24801]
  L-leucine + 2-oxoglutarate = 4-methyl-2-oxopentanoate + L-glutamate [RHEA:18321]

Not placed at a step:
Other members. Genes: ilvC (D6B99_03990, A0A386HLS0)
